Organism: Candida viswanathii. Proteins placed by automatic annotation (unreviewed entries).

Sub-pathway: L-ornithine and urea from L-arginine
Step 1 of 1: arginase (EC 3.5.3.1). Genes: CAR1 (Cantr_00784, A0A367YGA3)
  L-arginine + H2O = urea + L-ornithine [RHEA:20569]

Pathway: urea cycle (nitrogen metabolism) in Candida viswanathii.
